Pathway: Lysosome - Nothoprocta perdicaria (Chilean tinamou)
KEGG pathway npd04142
Organism: Nothoprocta perdicaria (Chilean tinamou) (Eukaryotes > Animals > Birds > Palaeognathae)
Projected from a reference pathway through KEGG orthologs, so not all of it need apply to this organism.
Class: Cellular Processes > Transport and catabolism

[Genes]
* PIKFYVE (112954389): 1-phosphatidylinositol 3-phosphate 5-kinase isoform X1 [K00921; EC 2.7.1.150]
* 112948418: lipase member K-like [K01052; EC 3.1.1.13]
* LIPA (112957549): lysosomal acid lipase/cholesteryl ester hydrolase [K01052; EC 3.1.1.13]
* 112957812: lysosomal acid lipase/cholesteryl ester hydrolase-like [K01052; EC 3.1.1.13]
* PPT1 (112950944): palmitoyl-protein thioesterase 1 isoform X1 [K01074; EC 3.1.2.22]
* PPT2 (112958191): lysosomal thioesterase PPT2 [K01074; EC 3.1.2.22]
* NAGPA (112955656): N-acetylglucosamine-1-phosphodiester alpha-N-acetylglucosaminidase [K01125; EC 3.1.4.45]
* GALNS (112949943): N-acetylgalactosamine-6-sulfatase [K01132; EC 3.1.6.4]
* ARSA (112953968): arylsulfatase A [K01134; EC 3.1.6.8]
* ARSB (112944074): arylsulfatase B [K01135; EC 3.1.6.12]
* IDS (112947092): iduronate 2-sulfatase [K01136; EC 3.1.6.13]
* GNS (112958824): N-acetylglucosamine-6-sulfatase [K01137; EC 3.1.6.14]
* DNASE2B (112946254): deoxyribonuclease-2-beta [K01158; EC 3.1.22.1]
* NEU1 (112956988): sialidase-1 [K01186; EC 3.2.1.18]
* GLA (112960428): alpha-galactosidase A [K01189; EC 3.2.1.22]
* MANBA (112957316): beta-mannosidase isoform X1 [K01192; EC 3.2.1.25]
* GUSB (112945367): beta-glucuronidase [K01195; EC 3.2.1.31]
* HYAL1 (112953047): hyaluronidase-1 [K01197; EC 3.2.1.35]
* HYAL2 (112953106): hyaluronidase-2 [K01197; EC 3.2.1.35]
* HYAL3 (112953196): hyaluronidase-3 [K01197; EC 3.2.1.35]
* SPAM1 (112957912): hyaluronidase PH-20 [K01197; EC 3.2.1.35]
* 112957919: hyaluronidase-4-like [K01197; EC 3.2.1.35]
* 112952984: glucosylceramidase-like [K01201; EC 3.2.1.45]
* GBA1 (112953000): glucosylceramidase [K01201; EC 3.2.1.45]
* 112953001: glucosylceramidase-like [K01201; EC 3.2.1.45]
* GALC (112955011): galactocerebrosidase [K01202; EC 3.2.1.46]
* NAGA (112946458): alpha-N-acetylgalactosaminidase [K01204; EC 3.2.1.49]
* NAGLU (112951830): alpha-N-acetylglucosaminidase [K01205; EC 3.2.1.50]
* FUCA2 (112947166): plasma alpha-L-fucosidase isoform X1 [K01206; EC 3.2.1.51]
* FUCA1 (112950863): tissue alpha-L-fucosidase [K01206; EC 3.2.1.51]
* IDUA (112956407): alpha-L-iduronidase [K01217; EC 3.2.1.76]
* CTSC (112951484): dipeptidyl peptidase 1 [K01275; EC 3.4.14.1]
* TPP1 (112955053): tripeptidyl-peptidase 1 [K01279; EC 3.4.14.9]
* 112946802: duodenase-1-like [K01319; EC 3.4.21.20]
* CTSB (112948531): cathepsin B [K01363; EC 3.4.22.1]
* 112943855: cathepsin L1-like [K01365; EC 3.4.22.15]
* CTSL (112946415): cathepsin L1 [K01365; EC 3.4.22.15]
* CTSH (112948249): pro-cathepsin H [K01366; EC 3.4.22.16]
* CTSS (112953003): cathepsin S isoform X1 [K01368; EC 3.4.22.27]
* LGMN (112953895): legumain [K01369; EC 3.4.22.34]
* CTSK (112952963): cathepsin K [K01371; EC 3.4.22.38]
* CTSO (112949267): cathepsin O [K01374; EC 3.4.22.42]
* CTSD (112945225): cathepsin D [K01379; EC 3.4.23.5]
* CTSE (112944636): cathepsin E [K01382; EC 3.4.23.34]
* 112958853: cathepsin E-like [K01382; EC 3.4.23.34]
* AGA (112948546): N(4)-(beta-N-acetylglucosaminyl)-L-asparaginase [K01444; EC 3.5.1.26]
* SGSH (112945335): N-sulphoglucosamine sulphohydrolase [K01565; EC 3.10.1.1]
* ATP6V1H (112956572): V-type proton ATPase subunit H [K02144]
* 112955229: V-type proton ATPase catalytic subunit A-like [K02145; EC 7.1.2.2]
* ATP6V1A (112960086): V-type proton ATPase catalytic subunit A [K02145; EC 7.1.2.2]
* ATP6V0D1 (112943304): V-type H+-transporting ATPase subunit d [K02146]
* ATP6V0D2 (112960322): V-type H+-transporting ATPase subunit d [K02146]
* 112950390: V-type proton ATPase subunit B, brain isoform [K02147]
* ATP6V1B1 (112955541): V-type proton ATPase subunit B, kidney isoform [K02147]
* ATP6V1C2 (112945478): V-type proton ATPase subunit C 2 [K02148]
* ATP6V1C1 (112957836): V-type proton ATPase subunit C 1 [K02148]
* ATP6V1D (112946390): V-type proton ATPase subunit D [K02149]
* ATP6V1E1 (112958318): V-type proton ATPase subunit E 1 [K02150]
* ATP6V1G3 (112951247): V-type proton ATPase subunit G 3 [K02152]
* ATP6V1G1 (112955959): V-type proton ATPase subunit G 1 [K02152]
* ATP6V0E1 (112954504): V-type H+-transporting ATPase subunit e [K02153]
* 112957199: V-type H+-transporting ATPase subunit e [K02153]
* ATP6V0A2 (112945867): V-type proton ATPase 116 kDa subunit a [K02154]
* ATP6V0A1 (112951848): V-type proton ATPase 116 kDa subunit a isoform X1 [K02154]
* TCIRG1 (112954064): V-type proton ATPase 116 kDa subunit a [K02154]
* ATP6V0A4 (112954179): V-type proton ATPase 116 kDa subunit a [K02154]
* ATP6V0C (112950420): V-type H+-transporting ATPase 16kDa proteolipid subunit [K02155]
* ATP6V0B (112943479): V-type H+-transporting ATPase 21kDa proteolipid subunit [K03661]
* ATP6AP1 (112957913): V-type H+-transporting ATPase S1 subunit [K03662]
* LAMTOR3 (112957312): ragulator complex protein LAMTOR3 [K04370]
* CLTA (112946277): clathrin light chain A isoform X1 [K04644]
* CLTB (112954388): clathrin light chain B [K04645]
* CLTCL1 (112945973): clathrin heavy chain 2 isoform X1 [K04646]
* CLTC (112954537): clathrin heavy chain 1 isoform X1 [K04646]
* MCOLN1 (112955240): mucolipin 1 [K04992]
* MCOLN2 (112946172): mucolipin 2 [K04993]
* 112946242: mucolipin 3 [K04994]
* CLCN7 (112955724): H(+)/Cl(-) exchange transporter 7 [K05016]
* TLR3 (112942613): toll-like receptor 3 isoform X1 [K05401]
* TLR7 (112954160): toll-like receptor 7 isoform X1 [K05404]
* ABCA2 (112956051): ATP-binding cassette, subfamily A (ABC1), member 2 [K05642]
* ABCA5 (112953649): ATP-binding cassette, subfamily A (ABC1), member 5 [K05648]
* ABCB9 (112945814): ATP-binding cassette, subfamily B (MDR/TAP), member 9 [K05656]
* PLA2G15 (112950543): group XV phospholipase A2 isoform X1 [K06129; EC 3.1.1.5]
* CD63 (112954238): CD63 antigen [K06497]
* LAMP2 (112946939): lysosome-associated membrane glycoprotein 2 isoform X1 [K06528]
* LAMP1 (112951589): lysosome-associated membrane glycoprotein 1 [K06528]
* CD164 (112951323): CD164 antigen [K06546]
* LAMP3 (112952387): lysosomal-associated membrane protein 3 [K06562]
* IGF2R (112951952): cation-independent mannose-6-phosphate receptor [K06564]
* MTOR (112959567): serine/threonine-protein kinase mTOR isoform X1 [K07203; EC 2.7.11.1]
* RPTOR (112945291): regulatory-associated protein of mTOR [K07204]
* RAB7A (112958596): ras-related protein Rab-7a [K07897; EC 3.6.5.2]
* ARL8B (112944122): ADP-ribosylation factor-like protein 8B [K07955]
* 112957925: ADP-ribosylation factor-like protein 8B [K07955]
* ARL8A (112959237): ADP-ribosylation factor-like protein 8A [K07955]
* SLC2A6 (112955934): MFS transporter, SP family, solute carrier family 2 (facilitated glucose transporter), member 6 [K08144]
* GNPTAB (112946613): N-acetylglucosamine-1-phosphotransferase subunits alpha/beta [K08239; EC 2.7.8.17]
* MLST8 (112959904): target of rapamycin complex subunit LST8 isoform X1 [K08266]
* BLOC1S4 (112943666): biogenesis of lysosome-related organelles complex 1 subunit 4 [K08366]
* STX17 (112951474): syntaxin-17 isoform X1 [K08491]
* SNAP29 (112945910): synaptosomal-associated protein 29 [K08509]
* VAMP8 (112950252): vesicle-associated membrane protein 8 [K08512]
* VAMP7 (112946967): vesicle-associated membrane protein 7 [K08515]
* CTSZ (112949780): cathepsin Z [K08568; EC 3.4.18.1]
* MITF (112958631): microphthalmia-associated transcription factor isoform X1 [K09455]
* GNPTG (112959874): N-acetylglucosamine-1-phosphate transferase, gamma subunit [K10087]
* M6PR (112952037): cation-dependent mannose-6-phosphate receptor [K10089]
* HGSNAT (112953454): heparan-alpha-glucosaminide N-acetyltransferase [K10532; EC 2.3.1.78]
* TELO2 (112950438): telomere length regulation protein TEL2 homolog [K11137]
* AP2A2 (112955298): AP-2 complex subunit alpha-2 isoform X1 [K11824]
* AP2B1 (112945414): AP-2 complex subunit beta-1 [K11825]
* AP2M1 (112952328): AP-2 complex subunit mu-1 [K11826]
* AP2S1 (112956387): AP-2 complex subunit sigma-1 [K11827]
* SLC17A5 (112957607): MFS transporter, ACS family, solute carrier family 17 (sodium-dependent inorganic phosphate cotransporter), member 5 [K12301]
* ENTPD4 (112950930): ectonucleoside triphosphate diphosphohydrolase 4 isoform X1 [K12305; EC 3.6.1.6]
* MFSD8 (112958151): MFS transporter, DHA1 family, ceroid-lipofuscinosis neuronal protein 7 [K12307]
* GLB1 (112943748): beta-galactosidase [K12309; EC 3.2.1.23]
* CTBS (112946217): di-N-acetylchitobiase [K12310; EC 3.2.1.-]
* MAN2B1 (112957581): lysosomal alpha-mannosidase [K12311; EC 3.2.1.24]
* GAA (112945287): lysosomal alpha-glucosidase [K12316; EC 3.2.1.20]
* 112960030: lysosomal alpha-glucosidase-like [K12316; EC 3.2.1.20]
* SLC11A1 (112949103): natural resistance-associated macrophage protein 1 [K12347]
* ASAH1 (112942600): acid ceramidase [K12348; EC 3.5.1.23]
* CLN6 (112948282): ceroid-lipofuscinosis neuronal protein 6 [K12359]
* CLN8 (112942870): ceroid-lipofuscinosis neuronal protein 8 [K12360]
* HEXB (112944868): beta-hexosaminidase subunit beta [K12373; EC 3.2.1.52]
* HEXA (112952297): beta-hexosaminidase subunit alpha [K12373; EC 3.2.1.52]
* 112953285: prosaposin-like [K12382]
* 112953289: prosaposin isoform X1 [K12382]
* GM2A (112954358): ganglioside GM2 activator [K12383]
* SCARB2 (112950278): lysosome membrane protein 2 [K12384]
* NPC1 (112944057): Niemann-Pick C1 protein [K12385]
* CTNS (112954697): cystinosin [K12386]
* LAPTM5 (112950889): lysosomal-associated transmembrane protein [K12387]
* LAPTM4A (112952084): lysosomal-associated transmembrane protein [K12387]
* LAPTM4B (112956529): lysosomal-associated transmembrane protein [K12387]
* 112958820: lysosomal-associated transmembrane protein [K12387]
* SORT1 (112944608): sortilin [K12388]
* CLN5 (112951761): ceroid-lipofuscinosis neuronal protein 5 [K12390]
* AP1G1 (112947521): AP-1 complex subunit gamma-1 [K12391]
* AP1B1 (112950371): AP-1 complex subunit beta-1 [K12392]
* AP1M1 (112943909): AP-1 complex subunit mu [K12393]
* 112956398: AP-1 complex subunit mu [K12393]
* AP1S2 (112943986): AP-1 complex subunit sigma 1/2 [K12394]
* 112957822: AP-1 complex subunit sigma 1/2 [K12394]
* AP1S3 (112947912): AP-1 complex subunit sigma-3 [K12395]
* AP3D1 (112949087): AP-3 complex subunit delta [K12396]
* AP3B1 (112945086): AP-3 complex subunit beta [K12397]
* AP3B2 (112951301): AP-3 complex subunit beta [K12397]
* AP3M1 (112951496): AP-3 complex subunit mu [K12398]
* AP3M2 (112953867): AP-3 complex subunit mu [K12398]
* AP3S1 (112958889): AP-3 complex subunit sigma [K12399]
* AP4E1 (112952806): AP-4 complex subunit epsilon-1 [K12400]
* AP4B1 (112951495): AP-4 complex subunit beta-1 [K12401]
* AP4S1 (112958074): AP-4 complex subunit sigma-1 [K12403]
* GGA1 (112947722): ADP-ribosylation factor-binding protein GGA [K12404]
* GGA3 (112953684): ADP-ribosylation factor-binding protein GGA [K12404]
* GGA2 (112959777): ADP-ribosylation factor-binding protein GGA [K12404]
* CTSA (112949767): lysosomal protective protein [K13289; EC 3.4.16.5]
* NPC2 (112958053): Niemann-Pick C2 protein [K13443]
* SUMF1 (112944055): LOW QUALITY PROTEIN: formylglycine-generating enzyme [K13444; EC 1.8.3.7]
* TPCN2 (112943567): two pore calcium channel protein 2 [K14077]
* 112954512: solute carrier family 36 (proton-coupled amino acid transporter) [K14209]
* SLC36A4 (112959010): solute carrier family 36 (proton-coupled amino acid transporter) [K14209]
* ACP5 (112956621): tartrate-resistant acid phosphatase type 5 [K14379; EC 3.1.3.2]
* ACP2 (112943812): lysosomal acid phosphatase [K14410; EC 3.1.3.2]
* SLC15A4 (112945997): solute carrier family 15 (peptide/histidine transporter), member 3/4 [K14638]
* SLC15A3 (112952729): solute carrier family 15 (peptide/histidine transporter), member 3/4 [K14638]
* SLC38A9 (112945699): sodium-coupled neutral amino acid transporter 9 isoform X1 [K14995]
* SLC29A3 (112953290): solute carrier family 29 (equilibrative nucleoside transporter), member 1/2/3 [K15014]
* SLC29A1 (112957534): solute carrier family 29 (equilibrative nucleoside transporter), member 1/2/3 [K15014]
* TFEB (112959188): transcription factor EB isoform X1 [K15590]
* 112947054: Ras-related GTP-binding protein A/B [K16185]
* RRAGD (112946590): ras-related GTP-binding protein D [K16186]
* RRAGC (112950709): ras-related GTP-binding protein C isoform X1 [K16186]
* LAMTOR5 (112944633): ragulator complex protein LAMTOR5 [K16344]
* BLOC1S2 (112956934): biogenesis of lysosome-related organelles complex 1 subunit 2 [K16750]
* TPCN1 (112945849): two pore calcium channel protein 1 [K16896]
* VPS26B (112947252): vacuolar protein sorting-associated protein 26A/B [K18466]
* VPS26A (112950191): vacuolar protein sorting-associated protein 26A/B [K18466]
* 112945790: vacuolar protein sorting-associated protein 29 [K18467]
* VPS29 (112949374): vacuolar protein sorting-associated protein 29 [K18467]
* VPS35 (112949906): vacuolar protein sorting-associated protein 35 [K18468]
* AP5Z1 (112959819): AP-5 complex subunit zeta-1 [K19025]
* SPG11 (112948280): spatacsin [K19026]
* ZFYVE26 (112946402): zinc finger FYVE domain-containing protein 26 [K19027]
* 112955738: lipopolysaccharide-induced tumor necrosis factor-alpha factor [K19363]
* VPS13A (112958205): vacuolar protein sorting-associated protein 13A/C [K19525]
* VPS13C (112958783): vacuolar protein sorting-associated protein 13A/C [K19525]
* OSBPL1A (112944135): oxysterol-binding protein-related protein 1/2 [K20174]
* OSBPL2 (112949512): oxysterol-binding protein-related protein 1/2 [K20174]
* VPS11 (112948077): vacuolar protein sorting-associated protein 11 homolog [K20179]
* VPS16 (112955336): vacuolar protein sorting-associated protein 16 homolog [K20180]
* VPS18 (112942498): vacuolar protein sorting-associated protein 18 homolog [K20181]
* VPS33A (112949380): vacuolar protein sorting-associated protein 33A [K20182]
* VPS39 (112942478): vam6/Vps39-like protein isoform X1 [K20183]
* VPS41 (112943734): vacuolar protein sorting-associated protein 41 homolog [K20184]
* BLOC1S1 (112954226): biogenesis of lysosome-related organelles complex 1 subunit 1 [K20185]
* BLOC1S5 (112947291): biogenesis of lysosome-related organelles complex 1 subunit 5 [K20187]
* BLOC1S6 (112952872): biogenesis of lysosome-related organelles complex 1 subunit 6 [K20188]
* DTNBP1 (112953930): dysbindin [K20189]
* LAMTOR2 (112953575): ragulator complex protein LAMTOR2 [K20398]
* DEPTOR (112948498): DEP domain-containing mTOR-interacting protein [K20402]
* 112949808: DEP domain-containing mTOR-interacting protein [K20402]
* TTI1 (112949531): TELO2-interacting protein 1 homolog [K20403]
* OSBP (112956840): oxysterol-binding protein 1 [K20456]
* OSBPL3 (112942406): oxysterol-binding protein-related protein 3/6/7 [K20463]
* OSBPL6 (112958231): oxysterol-binding protein-related protein 3/6/7 [K20463]
* OSBPL7 (112960183): oxysterol-binding protein-related protein 3/6/7 [K20463]
* OSBPL5 (112945234): oxysterol-binding protein-related protein 5 [K20464]
* KXD1 (112946901): KxDL motif-containing protein 1 [K20818]
* BORCS5 (112951997): BLOC-1 related complex subunit 5 [K20819]
* BORCS7 (112957109): BLOC-1 related complex subunit 7 [K20821]
* BORCS8 (112946919): BLOC-1 related complex subunit 8 [K20822]
* SLC11A2 (112952246): natural resistance-associated macrophage protein 2 [K21398]
* FIG4 (112951316): phosphatidylinositol 3,5-bisphosphate 5-phosphatase [K22913; EC 3.1.3.-]
* PLEKHM1 (112954209): pleckstrin homology domain-containing family M member 1 [K23282]
* OSTM1 (112945121): osteopetrosis-associated transmembrane protein 1 (chloride channel 7 beta subunit) [K23863]
* DMXL2 (112952887): rabconnectin-3a [K24155]
* DMXL1 (112958881): rabconnectin-3a [K24155]
* ROGDI (112959998): protein rogdi [K24628]
* WDR7 (112950044): rabconnectin-3b [K24738]
* TMEM175 (112956443): TMEM175 potassium channel family protein [K24915]
* NCOA7 (112960353): nuclear receptor coactivator 7 [K25442]
* LYSET (112953763): lysosomal enzyme trafficking factor [K26747]
* GPR155 (112958292): lysosomal cholesterol signaling protein [K28455]
